MapMan bin: Cellular respiration > oxidative phosphorylation > NADH dehydrogenase complex > non-core components > NduFS6 component
Species: Chondrus crispus
Database: MapMan bin assignment (Mercator4 X4, Ensembl Plants 39)
Identifier: 2.4.1.4.5
Parent bin: Cellular respiration > oxidative phosphorylation > NADH dehydrogenase complex > non-core components

Genes assigned to this bin (1):
- CHC_T00009546001 (NADH-ubiquinone oxidoreductase subunit iron-sulfur protein 6)
